Organism: Oryza barthii
Source: ObarthiiCyc enzyme list, placed on PMN pathways by enzyme name (computationally predicted pathway/genome database)

Steps:
1. uridine + H2O => D-ribofuranose + uracil (EC 3.2.2.3)
   enzyme: uridine nucleosidase, encoded by OBART08G23420
   follows step 3
2. 5-phospho-α-D-ribose 1-diphosphate + uracil => diphosphate + UMP (EC 2.4.2.9)
   enzyme: uracil phosphoribosyltransferase, encoded by OBART11G09030, OBART08G21450, OBART09G15650, OBART05G18980, OBART02G11910
3. UMP + H2O => uridine + phosphate (EC 3.1.3.5)
   no enzyme is linked to this step in the database
   follows step 4
4. uridine + GTP => H+ + UMP + GDP (EC 2.7.1.48)
   no enzyme is linked to this step in the database

Genes (6): OBART08G23420, OBART11G09030, OBART08G21450, OBART09G15650, OBART05G18980, OBART02G11910

This is the pathway pyrimidine salvage pathway

Identifier: PWYQT-4445
Pathway class: Pyrimidine Nucleotide Biosynthesis
Linked pathways: 5-phospho-α-D-ribose 1-diphosphate -> PRPP biosynthesis; UMP -> UMP biosynthesis I

Summary (from the reference record of this pathway):
General background: Pyrimidine nucleotide are essential compounds required in a plethora of metabolic events that ensure normal growth, development and reproduction of plants [PMID 16669783]. As true for the nucleotides fabricated in the superpathway of purine nucleotides de novo biosynthesis I pyrimidines are produced in a energy consuming biosynthetic pathway (see UMP biosynthesis), hence plants have developed ways to recycle nucleosides and components in metabolic low-cost pathways such as in the pyrimidine salvage pathway (this pathway). It appears that a tight correlation exists in plants which connects pyrimidine de novo biosynthesis and salvage pathway in a coordinately regulated manner [PMID 15820655]. When cells are at rest the demand for nucleotides can be generally satisfied by reusing preformed nucleosides and bases through the corresponding salvage pathways. It has also been reported that in time of high requisition such as germination, pollen tube growth, flowering, and seed set the salvage pathway appears to be the preferred source for nucleotide production during the first few hours which only later on switches over to the de novo biosynthesis of pyrimidine nucleotides [PMID 14977572]. About the pathway: Uridine 5'-monophosphate (UMP) is the end product of the de novo biosynthesis. UMP can be recycled via two compounds involved in pyrimidine metabolism, i.e. the base uracil and the nucleoside uridine. Uracil is the only base that can be directly reused whereas pyrimidine nucleosides such as uridine and cytidine are restored to their corresponding nucleotides UMP and CMP, respectively [PMID 5075284]. The only enzyme that has been functionally characterized in the Arabidopsis pathway is the bi-functional uridine kinase/ uracil phosphoribosyltransferase (AtUK/UPRT1). The uridine kinase activity was found in the N-terminal region of the gene whereas the uracil phosphoribosyltransferase activity was located in the C-terminal region. The molecular function of UK, i.e. catalyzing the formation of uridine 5'-monophosphate (UMP) from uridine and adenine 5'-triphosphate (ATP) and UPRT, i.e. catalyzing the formation of UMP from uracil and phosphoribosyl-α-1-pyrophosphate (PRPP), respectively was confirmed in mutants and double mutants of E. coli [PMID 17143579]. It has been shown that certain enzymes involved in salvage pathways e.g. uracil phosphoribosyltransferase (UPRT) exist in small gene families in plants with the isoforms being differentially expressed either in the cytosol or plastids [PMID 15806101] [PMID 14593172]. The two other enzymes of the Arabidopsis pyrimidine salvage pathway, i.e. the pyrimidin specific 5'-nucleotidase (EC 3.1.3.5) and the uridine nucleosidase (EC 3.2.2.3) have not yet been cloned and remain to be characterized.
